One subsystem of EMBL GEMs Buchnera aphidicola Cinara confinis BCiconfinis, a genome-scale metabolic model of Buchnera aphidicola Cinara confinis BCiconfinis: 18 reactions and 6 genes.
The model file names no subsystems; reactions are grouped by the subsystem or pathway that their identifiers have in BiGG, VMH, KEGG or MetaCyc, so a group may be only a fragment of its pathway.

1. Acetyl-CoA C-acetyltransferase, EC 2.3.1.9
   2 Acetyl-CoA <-> Acetoacetyl-CoA + CoA  (cytosol)

2. Acetyl-CoA C-acyltransferase (tetradecanoyl-CoA) (r), EC 2.3.1.9
   Acetyl-CoA + Tetradecanoyl-CoA (n-C14:0CoA) <-> 3-Oxohexadecanoyl-CoA + CoA  (cytosol)

3. 3-hydroxyacyl-CoA dehydrogenase (3-oxohexadecanoyl-CoA), EC 1.1.1.35
   3-Oxohexadecanoyl-CoA + H+ + NADH <-> (S)-3-Hydroxyhexadecanoyl-CoA + NAD+  (cytosol)

4. 3-hydroxyacyl-CoA dehydratase (3-hydroxyhexadecanoyl-CoA), EC 4.2.1.74
   (S)-3-Hydroxyhexadecanoyl-CoA <-> H2O + Trans-Hexadec-2-enoyl-CoA  (cytosol)

5. 3-cis-2-trans-enoyl-CoA isomerase, EC 5.3.3.8
   Hexadecenoyl-CoA (n-C16:1CoA) <-> Trans-Hexadec-2-enoyl-CoA  (cytosol)

6. Acetyl-CoA carboxylase, EC 6.4.1.2
   Acetyl-CoA + ATP + Bicarbonate -> ADP + H+ + Malonyl-CoA + Phosphate  (cytosol)

7. Malonyl-CoA-ACP transacylase, EC 2.3.1.86
   Acyl carrier protein + Malonyl-CoA <-> CoA + Malonyl-[acyl-carrier protein]  (cytosol)
   Genes: WP_075431971.1 or (WP_075431971.1 and WP_075431975.1)

8. Fatty acid biosynthesis (n-C12:0)
   Acetoacetyl-ACP + 14 H+ + 4 Malonyl-[acyl-carrier protein] + 10 NADPH -> 4 Acyl carrier protein + 4 CO2 + Dodecanoyl-ACP (n-C12:0ACP) + 5 H2O + 10 NADP+  (cytosol)
   Genes: WP_075431694.1 and WP_075431856.1 and WP_075431878.1 and WP_075431973.1

9. 3-hydroxy-myristoyl-ACP synthesis
   Dodecanoyl-ACP (n-C12:0ACP) + 2 H+ + Malonyl-[acyl-carrier protein] + NADPH -> (R)-3-Hydroxytetradecanoyl-[acyl-carrier protein] + Acyl carrier protein + CO2 + NADP+  (cytosol)
   Genes: WP_075431694.1 and WP_075431973.1

10. Fatty acid biosynthesis (n-C14:0)
   Acetoacetyl-ACP + 17 H+ + 5 Malonyl-[acyl-carrier protein] + 12 NADPH -> 5 Acyl carrier protein + 5 CO2 + 6 H2O + Myristoyl-ACP (n-C14:0ACP) + 12 NADP+  (cytosol)
   Genes: WP_075431694.1 and WP_075431856.1 and WP_075431878.1 and WP_075431973.1

11. Fatty acid biosynthesis (n-C16:0)
   Acetoacetyl-ACP + 20 H+ + 6 Malonyl-[acyl-carrier protein] + 14 NADPH -> 6 Acyl carrier protein + 6 CO2 + 7 H2O + 14 NADP+ + Palmitoyl-ACP (n-C16:0ACP)  (cytosol)
   Genes: WP_075431694.1 and WP_075431856.1 and WP_075431878.1 and WP_075431973.1

12. Beta-ketoacyl-ACP synthase, EC 2.3.1.86
   Acetyl-ACP + H+ + Malonyl-[acyl-carrier protein] -> Acyl carrier protein + Acetoacetyl-ACP + CO2  (cytosol)
   Genes: WP_075431694.1

13. Malonyl-ACP decarboxylase, EC 4.1.1.87
   H+ + Malonyl-[acyl-carrier protein] -> Acetyl-ACP + CO2  (cytosol)
   Genes: WP_075431694.1

14. Acyl-CoA dehydrogenase (tetradecanoyl-CoA), EC 1.3.99.3
   FAD + Tetradecanoyl-CoA (n-C14:0CoA) <-> FADH2 + Trans-Tetradec-2-enoyl-CoA  (cytosol)

15. 3-hydroxyacyl-CoA dehydratase (3-hydroxytetradecanoyl-CoA), EC 4.2.1.74
   (S)-3-Hydroxytetradecanoyl-CoA <-> H2O + Trans-Tetradec-2-enoyl-CoA  (cytosol)

16. Acyl-CoA dehydrogenase (octadecanoyl-CoA)
   FAD + Stearoyl-CoA (n-C18:0CoA) <-> FADH2 + Trans-Octadec-2-enoyl-CoA  (cytosol)

17. 3-cis-2-trans-enoyl-CoA isomerase, EC 5.3.3.8
   Octadecenoyl-CoA (n-C18:1CoA) <-> Trans-Octadec-2-enoyl-CoA  (cytosol)

18. 3-hydroxyacyl-CoA dehydrogenase (3-oxotetradecanoyl-CoA), EC 1.1.1.35
   3-Oxotetradecanoyl-CoA + H+ + NADH <-> (S)-3-Hydroxytetradecanoyl-CoA + NAD+  (cytosol)

Subsystem: Membrane Lipid Metabolism